Organism: Rhadina sibilatrix. Proteins placed by automatic annotation (unreviewed entries).

Sub-pathway: dimethylallyl diphosphate from isopentenyl diphosphate
Step 1 of 1: isopentenyl-diphosphate Delta-isomerase (EC 5.3.3.2). Genes: Idi1 (RHASIB_R06190, A0A7L2MCN6)
  isopentenyl diphosphate = dimethylallyl diphosphate [RHEA:23284]

Pathway: dimethylallyl diphosphate biosynthesis (isoprenoid biosynthesis) in Rhadina sibilatrix.
